Organism: Porphyridium purpureum. Proteins placed by automatic annotation (unreviewed entries).

Other members. Genes: FVE85_4079 (A0A5J4YTS5)

Pathway: fatty acid beta-oxidation (lipid metabolism) in Porphyridium purpureum.
